A KEGG organism pathway
Organism: Micromonospora maris (Prokaryotes > Bacteria > Actinomycetota > Micromonospora)
Projected from a reference pathway through KEGG orthologs, so not all of it need apply to this organism.

Genes
VAB18032_02935: endonuclease III [K10773; EC 3.2.2.-, 4.2.99.18]
VAB18032_00785: uracil-DNA glycosylase [K03648; EC 3.2.2.27]
VAB18032_02675: hhh-gpd family protein [K03575; EC 3.2.2.31]
VAB18032_15265: DNA-3-methyladenine glycosylase [K03652; EC 3.2.2.21]
VAB18032_11480: formamidopyrimidine/5-formyluracil/5-hydroxymethyluracil DNA glycosylase [K10563; EC 3.2.2.23, 4.2.99.18]
VAB18032_03960: DNA-formamidopyrimidine glycosylase [K10563; EC 3.2.2.23, 4.2.99.18]
VAB18032_29846: DNA glycosylase/ap lyase, h2th DNA-binding protein [K05522; EC 3.2.2.-, 4.2.99.18]
VAB18032_12135: DNA-(apurinic or apyrimidinic site) lyase [K05522; EC 3.2.2.-, 4.2.99.18]
VAB18032_00405: AlkA domain-containing protein [K13529; EC 3.2.2.21]
VAB18032_08065: DNA-3-methyladenine glycosylase i [K01246; EC 3.2.2.20]
VAB18032_25860: Uracil-DNA glycosylase superfamily protein [K03649; EC 3.2.2.28]
VAB18032_09230: uracil-DNA glycosylase superfamily protein [K21929; EC 3.2.2.27]
VAB18032_12230: uracil-DNA glycosylase superfamily protein [K21929; EC 3.2.2.27]
VAB18032_14110: exodeoxyribonuclease III Xth [K01142; EC 3.1.11.2]
VAB18032_13160: endonuclease/exonuclease/phosphatase [K01142; EC 3.1.11.2]
VAB18032_26986: apurinic endonuclease Apn1 [K01151; EC 3.1.21.2]
VAB18032_04320: endonuclease IV [K01151; EC 3.1.21.2]
VAB18032_26230: DNA polymerase i [K02335; EC 2.7.7.7]
VAB18032_11080: DNA ligase, NAD-dependent [K01972; EC 6.5.1.2]

The pathway described above: Base excision repair - Micromonospora maris
KEGG pathway vma03410
Class: Genetic Information Processing > Replication and repair
